Organism: Aegilops tauschii
Source: MapMan bin assignment (PLAZA 5.0)

Genes assigned to this bin (5):
AET1Gv20469800 AET3Gv20119200 AET4Gv20045900 AET4Gv20085500 AET5Gv20015200

MapMan bin: Protein biosynthesis > organelle machinery > plastidial ribosome > small ribosomal subunit proteome > component psRPS18
Identifier: 17.7.2.2.18
Parent bin: Protein biosynthesis > organelle machinery > plastidial ribosome > small ribosomal subunit proteome
